Protein homeostasis > protein quality control > Hsp60 chaperone system > chaperone (Hsp60)
Calamus simplicifolius, MapMan bin assignment (PLAZA 5.0)

Identifier: 19.1.7.1
Parent bin: Protein homeostasis > protein quality control > Hsp60 chaperone system

Genes assigned to this bin (7):
CALSI_Maker00034793, CALSI_Maker00012929, CALSI_Maker00033376, CALSI_Maker00005699, CALSI_Maker00011557, CALSI_Maker00003729, CALSI_Maker00003619
